Organism: Trifolium pratense
Source: PlantRegMap (part 3 of 7)
Method: promoter scan with the factor's binding motif, no further support

Genes with the motif in their promoter, continued:
Tp57577_TGAC_v2_gene20149, Tp57577_TGAC_v2_gene20154, Tp57577_TGAC_v2_gene20155, Tp57577_TGAC_v2_gene2016, Tp57577_TGAC_v2_gene20162, Tp57577_TGAC_v2_gene20165, Tp57577_TGAC_v2_gene20166, Tp57577_TGAC_v2_gene2017, Tp57577_TGAC_v2_gene20175, Tp57577_TGAC_v2_gene20176, Tp57577_TGAC_v2_gene20178, Tp57577_TGAC_v2_gene20184, Tp57577_TGAC_v2_gene20190, Tp57577_TGAC_v2_gene20201, Tp57577_TGAC_v2_gene20207, Tp57577_TGAC_v2_gene20214, Tp57577_TGAC_v2_gene20215, Tp57577_TGAC_v2_gene20218, Tp57577_TGAC_v2_gene20220, Tp57577_TGAC_v2_gene20225, Tp57577_TGAC_v2_gene20231, Tp57577_TGAC_v2_gene20236, Tp57577_TGAC_v2_gene2024, Tp57577_TGAC_v2_gene20245, Tp57577_TGAC_v2_gene20246,
Tp57577_TGAC_v2_gene20253, Tp57577_TGAC_v2_gene20254, Tp57577_TGAC_v2_gene20256, Tp57577_TGAC_v2_gene20262, Tp57577_TGAC_v2_gene20265, Tp57577_TGAC_v2_gene20266, Tp57577_TGAC_v2_gene20268, Tp57577_TGAC_v2_gene20272, Tp57577_TGAC_v2_gene20274, Tp57577_TGAC_v2_gene20276, Tp57577_TGAC_v2_gene2028, Tp57577_TGAC_v2_gene20286, Tp57577_TGAC_v2_gene20287, Tp57577_TGAC_v2_gene20292, Tp57577_TGAC_v2_gene20294, Tp57577_TGAC_v2_gene20296, Tp57577_TGAC_v2_gene20326, Tp57577_TGAC_v2_gene20331, Tp57577_TGAC_v2_gene20340, Tp57577_TGAC_v2_gene2035, Tp57577_TGAC_v2_gene20352, Tp57577_TGAC_v2_gene20380, Tp57577_TGAC_v2_gene2042, Tp57577_TGAC_v2_gene20425, Tp57577_TGAC_v2_gene20439,
Tp57577_TGAC_v2_gene2046, Tp57577_TGAC_v2_gene20464, Tp57577_TGAC_v2_gene2048, Tp57577_TGAC_v2_gene20484, Tp57577_TGAC_v2_gene20486, Tp57577_TGAC_v2_gene2049, Tp57577_TGAC_v2_gene20495, Tp57577_TGAC_v2_gene20515, Tp57577_TGAC_v2_gene20534, Tp57577_TGAC_v2_gene20536, Tp57577_TGAC_v2_gene2054, Tp57577_TGAC_v2_gene20547, Tp57577_TGAC_v2_gene20560, Tp57577_TGAC_v2_gene20563, Tp57577_TGAC_v2_gene20564, Tp57577_TGAC_v2_gene20569, Tp57577_TGAC_v2_gene20573, Tp57577_TGAC_v2_gene20575, Tp57577_TGAC_v2_gene20578, Tp57577_TGAC_v2_gene20583, Tp57577_TGAC_v2_gene20587, Tp57577_TGAC_v2_gene20597, Tp57577_TGAC_v2_gene206, Tp57577_TGAC_v2_gene2060, Tp57577_TGAC_v2_gene20603,
Tp57577_TGAC_v2_gene20610, Tp57577_TGAC_v2_gene20613, Tp57577_TGAC_v2_gene20617, Tp57577_TGAC_v2_gene20619, Tp57577_TGAC_v2_gene20639, Tp57577_TGAC_v2_gene2064, Tp57577_TGAC_v2_gene20644, Tp57577_TGAC_v2_gene20645, Tp57577_TGAC_v2_gene20646, Tp57577_TGAC_v2_gene20652, Tp57577_TGAC_v2_gene20658, Tp57577_TGAC_v2_gene2066, Tp57577_TGAC_v2_gene20661, Tp57577_TGAC_v2_gene20666, Tp57577_TGAC_v2_gene20669, Tp57577_TGAC_v2_gene20684, Tp57577_TGAC_v2_gene20688, Tp57577_TGAC_v2_gene20695, Tp57577_TGAC_v2_gene2070, Tp57577_TGAC_v2_gene20701, Tp57577_TGAC_v2_gene2071, Tp57577_TGAC_v2_gene20728, Tp57577_TGAC_v2_gene2073, Tp57577_TGAC_v2_gene20758, Tp57577_TGAC_v2_gene2076,
Tp57577_TGAC_v2_gene20763, Tp57577_TGAC_v2_gene20768, Tp57577_TGAC_v2_gene20775, Tp57577_TGAC_v2_gene20777, Tp57577_TGAC_v2_gene20778, Tp57577_TGAC_v2_gene20779, Tp57577_TGAC_v2_gene20784, Tp57577_TGAC_v2_gene20786, Tp57577_TGAC_v2_gene20796, Tp57577_TGAC_v2_gene2081, Tp57577_TGAC_v2_gene2082, Tp57577_TGAC_v2_gene20828, Tp57577_TGAC_v2_gene20837, Tp57577_TGAC_v2_gene20848, Tp57577_TGAC_v2_gene20849, Tp57577_TGAC_v2_gene20860, Tp57577_TGAC_v2_gene20867, Tp57577_TGAC_v2_gene20882, Tp57577_TGAC_v2_gene20888, Tp57577_TGAC_v2_gene20890, Tp57577_TGAC_v2_gene20891, Tp57577_TGAC_v2_gene20897, Tp57577_TGAC_v2_gene2090, Tp57577_TGAC_v2_gene20900, Tp57577_TGAC_v2_gene20915,
Tp57577_TGAC_v2_gene20918, Tp57577_TGAC_v2_gene20935, Tp57577_TGAC_v2_gene20942, Tp57577_TGAC_v2_gene20943, Tp57577_TGAC_v2_gene20945, Tp57577_TGAC_v2_gene20947, Tp57577_TGAC_v2_gene20949, Tp57577_TGAC_v2_gene20954, Tp57577_TGAC_v2_gene20955, Tp57577_TGAC_v2_gene20957, Tp57577_TGAC_v2_gene20958, Tp57577_TGAC_v2_gene2096, Tp57577_TGAC_v2_gene20966, Tp57577_TGAC_v2_gene20974, Tp57577_TGAC_v2_gene2098, Tp57577_TGAC_v2_gene20980, Tp57577_TGAC_v2_gene20992, Tp57577_TGAC_v2_gene20998, Tp57577_TGAC_v2_gene210, Tp57577_TGAC_v2_gene21013, Tp57577_TGAC_v2_gene21019, Tp57577_TGAC_v2_gene2102, Tp57577_TGAC_v2_gene21021, Tp57577_TGAC_v2_gene21022, Tp57577_TGAC_v2_gene21024,
Tp57577_TGAC_v2_gene21026, Tp57577_TGAC_v2_gene21028, Tp57577_TGAC_v2_gene21030, Tp57577_TGAC_v2_gene21033, Tp57577_TGAC_v2_gene21034, Tp57577_TGAC_v2_gene21038, Tp57577_TGAC_v2_gene21040, Tp57577_TGAC_v2_gene21042, Tp57577_TGAC_v2_gene21043, Tp57577_TGAC_v2_gene21047, Tp57577_TGAC_v2_gene21048, Tp57577_TGAC_v2_gene2105, Tp57577_TGAC_v2_gene21056, Tp57577_TGAC_v2_gene21057, Tp57577_TGAC_v2_gene21059, Tp57577_TGAC_v2_gene21062, Tp57577_TGAC_v2_gene21071, Tp57577_TGAC_v2_gene21073, Tp57577_TGAC_v2_gene21078, Tp57577_TGAC_v2_gene21079, Tp57577_TGAC_v2_gene21081, Tp57577_TGAC_v2_gene21084, Tp57577_TGAC_v2_gene2109, Tp57577_TGAC_v2_gene21093, Tp57577_TGAC_v2_gene21094,
Tp57577_TGAC_v2_gene21101, Tp57577_TGAC_v2_gene21103, Tp57577_TGAC_v2_gene21112, Tp57577_TGAC_v2_gene21114, Tp57577_TGAC_v2_gene21121, Tp57577_TGAC_v2_gene21124, Tp57577_TGAC_v2_gene21134, Tp57577_TGAC_v2_gene21136, Tp57577_TGAC_v2_gene21137, Tp57577_TGAC_v2_gene2114, Tp57577_TGAC_v2_gene21140, Tp57577_TGAC_v2_gene21145, Tp57577_TGAC_v2_gene21146, Tp57577_TGAC_v2_gene21153, Tp57577_TGAC_v2_gene21155, Tp57577_TGAC_v2_gene21162, Tp57577_TGAC_v2_gene21163, Tp57577_TGAC_v2_gene21164, Tp57577_TGAC_v2_gene21165, Tp57577_TGAC_v2_gene21168, Tp57577_TGAC_v2_gene21175, Tp57577_TGAC_v2_gene21178, Tp57577_TGAC_v2_gene2118, Tp57577_TGAC_v2_gene21190, Tp57577_TGAC_v2_gene21192,
Tp57577_TGAC_v2_gene21193, Tp57577_TGAC_v2_gene21194, Tp57577_TGAC_v2_gene21198, Tp57577_TGAC_v2_gene212, Tp57577_TGAC_v2_gene2120, Tp57577_TGAC_v2_gene21209, Tp57577_TGAC_v2_gene21211, Tp57577_TGAC_v2_gene21213, Tp57577_TGAC_v2_gene21220, Tp57577_TGAC_v2_gene21225, Tp57577_TGAC_v2_gene21229, Tp57577_TGAC_v2_gene21235, Tp57577_TGAC_v2_gene21248, Tp57577_TGAC_v2_gene21253, Tp57577_TGAC_v2_gene21260, Tp57577_TGAC_v2_gene21268, Tp57577_TGAC_v2_gene21271, Tp57577_TGAC_v2_gene21276, Tp57577_TGAC_v2_gene21283, Tp57577_TGAC_v2_gene21299, Tp57577_TGAC_v2_gene21310, Tp57577_TGAC_v2_gene21312, Tp57577_TGAC_v2_gene21313, Tp57577_TGAC_v2_gene2132, Tp57577_TGAC_v2_gene21328,
Tp57577_TGAC_v2_gene21331, Tp57577_TGAC_v2_gene21333, Tp57577_TGAC_v2_gene21340, Tp57577_TGAC_v2_gene21343, Tp57577_TGAC_v2_gene21347, Tp57577_TGAC_v2_gene21348, Tp57577_TGAC_v2_gene21351, Tp57577_TGAC_v2_gene21357, Tp57577_TGAC_v2_gene21359, Tp57577_TGAC_v2_gene2136, Tp57577_TGAC_v2_gene21362, Tp57577_TGAC_v2_gene21368, Tp57577_TGAC_v2_gene21375, Tp57577_TGAC_v2_gene21377, Tp57577_TGAC_v2_gene21383, Tp57577_TGAC_v2_gene21385, Tp57577_TGAC_v2_gene21386, Tp57577_TGAC_v2_gene21387, Tp57577_TGAC_v2_gene21391, Tp57577_TGAC_v2_gene21394, Tp57577_TGAC_v2_gene21399, Tp57577_TGAC_v2_gene21403, Tp57577_TGAC_v2_gene21415, Tp57577_TGAC_v2_gene21417, Tp57577_TGAC_v2_gene21420,
Tp57577_TGAC_v2_gene21422, Tp57577_TGAC_v2_gene21423, Tp57577_TGAC_v2_gene2143, Tp57577_TGAC_v2_gene21443, Tp57577_TGAC_v2_gene21447, Tp57577_TGAC_v2_gene2145, Tp57577_TGAC_v2_gene21453, Tp57577_TGAC_v2_gene21455, Tp57577_TGAC_v2_gene21458, Tp57577_TGAC_v2_gene21464, Tp57577_TGAC_v2_gene21482, Tp57577_TGAC_v2_gene2149, Tp57577_TGAC_v2_gene21491, Tp57577_TGAC_v2_gene21495, Tp57577_TGAC_v2_gene2150, Tp57577_TGAC_v2_gene21500, Tp57577_TGAC_v2_gene21503, Tp57577_TGAC_v2_gene21511, Tp57577_TGAC_v2_gene21523, Tp57577_TGAC_v2_gene21526, Tp57577_TGAC_v2_gene21535, Tp57577_TGAC_v2_gene21537, Tp57577_TGAC_v2_gene21544, Tp57577_TGAC_v2_gene21546, Tp57577_TGAC_v2_gene21549,
Tp57577_TGAC_v2_gene2156, Tp57577_TGAC_v2_gene21561, Tp57577_TGAC_v2_gene21565, Tp57577_TGAC_v2_gene2157, Tp57577_TGAC_v2_gene21578, Tp57577_TGAC_v2_gene21588, Tp57577_TGAC_v2_gene2159, Tp57577_TGAC_v2_gene21606, Tp57577_TGAC_v2_gene21607, Tp57577_TGAC_v2_gene21609, Tp57577_TGAC_v2_gene21610, Tp57577_TGAC_v2_gene21614, Tp57577_TGAC_v2_gene21620, Tp57577_TGAC_v2_gene21621, Tp57577_TGAC_v2_gene21631, Tp57577_TGAC_v2_gene21648, Tp57577_TGAC_v2_gene21649, Tp57577_TGAC_v2_gene21650, Tp57577_TGAC_v2_gene21655, Tp57577_TGAC_v2_gene21657, Tp57577_TGAC_v2_gene21659, Tp57577_TGAC_v2_gene21661, Tp57577_TGAC_v2_gene21668, Tp57577_TGAC_v2_gene21680, Tp57577_TGAC_v2_gene21681,
Tp57577_TGAC_v2_gene21682, Tp57577_TGAC_v2_gene21690, Tp57577_TGAC_v2_gene21697, Tp57577_TGAC_v2_gene21705, Tp57577_TGAC_v2_gene21706, Tp57577_TGAC_v2_gene21707, Tp57577_TGAC_v2_gene2171, Tp57577_TGAC_v2_gene21715, Tp57577_TGAC_v2_gene21717, Tp57577_TGAC_v2_gene21728, Tp57577_TGAC_v2_gene21733, Tp57577_TGAC_v2_gene21741, Tp57577_TGAC_v2_gene21744, Tp57577_TGAC_v2_gene21747, Tp57577_TGAC_v2_gene21750, Tp57577_TGAC_v2_gene21752, Tp57577_TGAC_v2_gene21757, Tp57577_TGAC_v2_gene21767, Tp57577_TGAC_v2_gene21772, Tp57577_TGAC_v2_gene21775, Tp57577_TGAC_v2_gene21776, Tp57577_TGAC_v2_gene21778, Tp57577_TGAC_v2_gene21782, Tp57577_TGAC_v2_gene21785, Tp57577_TGAC_v2_gene21788,
Tp57577_TGAC_v2_gene21798, Tp57577_TGAC_v2_gene21800, Tp57577_TGAC_v2_gene21807, Tp57577_TGAC_v2_gene21808, Tp57577_TGAC_v2_gene21809, Tp57577_TGAC_v2_gene21810, Tp57577_TGAC_v2_gene21811, Tp57577_TGAC_v2_gene21816, Tp57577_TGAC_v2_gene2182, Tp57577_TGAC_v2_gene21820, Tp57577_TGAC_v2_gene21821, Tp57577_TGAC_v2_gene21826, Tp57577_TGAC_v2_gene21831, Tp57577_TGAC_v2_gene21843, Tp57577_TGAC_v2_gene21848, Tp57577_TGAC_v2_gene21852, Tp57577_TGAC_v2_gene21858, Tp57577_TGAC_v2_gene2186, Tp57577_TGAC_v2_gene21864, Tp57577_TGAC_v2_gene21867, Tp57577_TGAC_v2_gene21868, Tp57577_TGAC_v2_gene21869, Tp57577_TGAC_v2_gene21878, Tp57577_TGAC_v2_gene21885, Tp57577_TGAC_v2_gene21897,
Tp57577_TGAC_v2_gene21912, Tp57577_TGAC_v2_gene21919, Tp57577_TGAC_v2_gene2192, Tp57577_TGAC_v2_gene21921, Tp57577_TGAC_v2_gene21934, Tp57577_TGAC_v2_gene21936, Tp57577_TGAC_v2_gene21937, Tp57577_TGAC_v2_gene2194, Tp57577_TGAC_v2_gene21948, Tp57577_TGAC_v2_gene21958, Tp57577_TGAC_v2_gene2197, Tp57577_TGAC_v2_gene21976, Tp57577_TGAC_v2_gene21988, Tp57577_TGAC_v2_gene2199, Tp57577_TGAC_v2_gene21990, Tp57577_TGAC_v2_gene21994, Tp57577_TGAC_v2_gene21996, Tp57577_TGAC_v2_gene2200, Tp57577_TGAC_v2_gene22003, Tp57577_TGAC_v2_gene22012, Tp57577_TGAC_v2_gene22015, Tp57577_TGAC_v2_gene22017, Tp57577_TGAC_v2_gene22022, Tp57577_TGAC_v2_gene22032, Tp57577_TGAC_v2_gene22035,
Tp57577_TGAC_v2_gene22041, Tp57577_TGAC_v2_gene22050, Tp57577_TGAC_v2_gene22057, Tp57577_TGAC_v2_gene22067, Tp57577_TGAC_v2_gene22069, Tp57577_TGAC_v2_gene22076, Tp57577_TGAC_v2_gene22082, Tp57577_TGAC_v2_gene22087, Tp57577_TGAC_v2_gene22117, Tp57577_TGAC_v2_gene22119, Tp57577_TGAC_v2_gene22130, Tp57577_TGAC_v2_gene22138, Tp57577_TGAC_v2_gene22141, Tp57577_TGAC_v2_gene22143, Tp57577_TGAC_v2_gene22168, Tp57577_TGAC_v2_gene22170, Tp57577_TGAC_v2_gene22175, Tp57577_TGAC_v2_gene22178, Tp57577_TGAC_v2_gene2219, Tp57577_TGAC_v2_gene22197, Tp57577_TGAC_v2_gene22203, Tp57577_TGAC_v2_gene22215, Tp57577_TGAC_v2_gene22216, Tp57577_TGAC_v2_gene22230, Tp57577_TGAC_v2_gene22239,
Tp57577_TGAC_v2_gene22241, Tp57577_TGAC_v2_gene22260, Tp57577_TGAC_v2_gene22266, Tp57577_TGAC_v2_gene22278, Tp57577_TGAC_v2_gene22284, Tp57577_TGAC_v2_gene22295, Tp57577_TGAC_v2_gene2230, Tp57577_TGAC_v2_gene22301, Tp57577_TGAC_v2_gene22306, Tp57577_TGAC_v2_gene22308, Tp57577_TGAC_v2_gene2231, Tp57577_TGAC_v2_gene22314, Tp57577_TGAC_v2_gene22320, Tp57577_TGAC_v2_gene22325, Tp57577_TGAC_v2_gene22328, Tp57577_TGAC_v2_gene2233, Tp57577_TGAC_v2_gene22332, Tp57577_TGAC_v2_gene22336, Tp57577_TGAC_v2_gene22343, Tp57577_TGAC_v2_gene22348, Tp57577_TGAC_v2_gene22357, Tp57577_TGAC_v2_gene22364, Tp57577_TGAC_v2_gene22370, Tp57577_TGAC_v2_gene22371, Tp57577_TGAC_v2_gene22373,
Tp57577_TGAC_v2_gene22374, Tp57577_TGAC_v2_gene22379, Tp57577_TGAC_v2_gene2238, Tp57577_TGAC_v2_gene22386, Tp57577_TGAC_v2_gene22397, Tp57577_TGAC_v2_gene22413, Tp57577_TGAC_v2_gene22416, Tp57577_TGAC_v2_gene22418, Tp57577_TGAC_v2_gene22419, Tp57577_TGAC_v2_gene22420, Tp57577_TGAC_v2_gene22422, Tp57577_TGAC_v2_gene22430, Tp57577_TGAC_v2_gene22431, Tp57577_TGAC_v2_gene22435, Tp57577_TGAC_v2_gene22439, Tp57577_TGAC_v2_gene2244, Tp57577_TGAC_v2_gene22450, Tp57577_TGAC_v2_gene22458, Tp57577_TGAC_v2_gene22468, Tp57577_TGAC_v2_gene22469, Tp57577_TGAC_v2_gene22473, Tp57577_TGAC_v2_gene22475, Tp57577_TGAC_v2_gene22477, Tp57577_TGAC_v2_gene22484, Tp57577_TGAC_v2_gene22487,
Tp57577_TGAC_v2_gene22495, Tp57577_TGAC_v2_gene22496, Tp57577_TGAC_v2_gene22500, Tp57577_TGAC_v2_gene22507, Tp57577_TGAC_v2_gene22512, Tp57577_TGAC_v2_gene22513, Tp57577_TGAC_v2_gene22514, Tp57577_TGAC_v2_gene22520, Tp57577_TGAC_v2_gene22527, Tp57577_TGAC_v2_gene22528, Tp57577_TGAC_v2_gene22529, Tp57577_TGAC_v2_gene22534, Tp57577_TGAC_v2_gene22536, Tp57577_TGAC_v2_gene22537, Tp57577_TGAC_v2_gene22540, Tp57577_TGAC_v2_gene22541, Tp57577_TGAC_v2_gene22542, Tp57577_TGAC_v2_gene22545, Tp57577_TGAC_v2_gene2256, Tp57577_TGAC_v2_gene22568, Tp57577_TGAC_v2_gene22569, Tp57577_TGAC_v2_gene2257, Tp57577_TGAC_v2_gene22570, Tp57577_TGAC_v2_gene22571, Tp57577_TGAC_v2_gene22574,
Tp57577_TGAC_v2_gene22577, Tp57577_TGAC_v2_gene2259, Tp57577_TGAC_v2_gene22591, Tp57577_TGAC_v2_gene22596, Tp57577_TGAC_v2_gene22602, Tp57577_TGAC_v2_gene22606, Tp57577_TGAC_v2_gene22608, Tp57577_TGAC_v2_gene22611, Tp57577_TGAC_v2_gene22613, Tp57577_TGAC_v2_gene22619, Tp57577_TGAC_v2_gene22627, Tp57577_TGAC_v2_gene22631, Tp57577_TGAC_v2_gene22639, Tp57577_TGAC_v2_gene22640, Tp57577_TGAC_v2_gene22645, Tp57577_TGAC_v2_gene22647, Tp57577_TGAC_v2_gene22658, Tp57577_TGAC_v2_gene22659, Tp57577_TGAC_v2_gene22665, Tp57577_TGAC_v2_gene22668, Tp57577_TGAC_v2_gene22676, Tp57577_TGAC_v2_gene2268, Tp57577_TGAC_v2_gene22688, Tp57577_TGAC_v2_gene22692, Tp57577_TGAC_v2_gene22697,
Tp57577_TGAC_v2_gene2270, Tp57577_TGAC_v2_gene22705, Tp57577_TGAC_v2_gene22716, Tp57577_TGAC_v2_gene22717, Tp57577_TGAC_v2_gene22719, Tp57577_TGAC_v2_gene22729, Tp57577_TGAC_v2_gene2274, Tp57577_TGAC_v2_gene22743, Tp57577_TGAC_v2_gene22747, Tp57577_TGAC_v2_gene22750, Tp57577_TGAC_v2_gene22753, Tp57577_TGAC_v2_gene22769, Tp57577_TGAC_v2_gene22775, Tp57577_TGAC_v2_gene22781, Tp57577_TGAC_v2_gene22786, Tp57577_TGAC_v2_gene22790, Tp57577_TGAC_v2_gene22791, Tp57577_TGAC_v2_gene22803, Tp57577_TGAC_v2_gene22813, Tp57577_TGAC_v2_gene22815, Tp57577_TGAC_v2_gene22816, Tp57577_TGAC_v2_gene22818, Tp57577_TGAC_v2_gene22828, Tp57577_TGAC_v2_gene22839, Tp57577_TGAC_v2_gene22842,
Tp57577_TGAC_v2_gene22846, Tp57577_TGAC_v2_gene22853, Tp57577_TGAC_v2_gene2286, Tp57577_TGAC_v2_gene22866, Tp57577_TGAC_v2_gene2287, Tp57577_TGAC_v2_gene22871, Tp57577_TGAC_v2_gene22875, Tp57577_TGAC_v2_gene22877, Tp57577_TGAC_v2_gene22878, Tp57577_TGAC_v2_gene22896, Tp57577_TGAC_v2_gene22906, Tp57577_TGAC_v2_gene22909, Tp57577_TGAC_v2_gene22921, Tp57577_TGAC_v2_gene22930, Tp57577_TGAC_v2_gene22936, Tp57577_TGAC_v2_gene22949, Tp57577_TGAC_v2_gene22958, Tp57577_TGAC_v2_gene2296, Tp57577_TGAC_v2_gene22961, Tp57577_TGAC_v2_gene22966, Tp57577_TGAC_v2_gene22968, Tp57577_TGAC_v2_gene2297, Tp57577_TGAC_v2_gene22971, Tp57577_TGAC_v2_gene22975, Tp57577_TGAC_v2_gene22976,
Tp57577_TGAC_v2_gene22986, Tp57577_TGAC_v2_gene22989, Tp57577_TGAC_v2_gene2300, Tp57577_TGAC_v2_gene23010, Tp57577_TGAC_v2_gene23011, Tp57577_TGAC_v2_gene23022, Tp57577_TGAC_v2_gene23025, Tp57577_TGAC_v2_gene2303, Tp57577_TGAC_v2_gene23033, Tp57577_TGAC_v2_gene23060, Tp57577_TGAC_v2_gene23061, Tp57577_TGAC_v2_gene23064, Tp57577_TGAC_v2_gene23073, Tp57577_TGAC_v2_gene23084, Tp57577_TGAC_v2_gene23094, Tp57577_TGAC_v2_gene23097, Tp57577_TGAC_v2_gene23101, Tp57577_TGAC_v2_gene23103, Tp57577_TGAC_v2_gene23104, Tp57577_TGAC_v2_gene23105, Tp57577_TGAC_v2_gene23113, Tp57577_TGAC_v2_gene23118, Tp57577_TGAC_v2_gene2312, Tp57577_TGAC_v2_gene23122, Tp57577_TGAC_v2_gene23131,
Tp57577_TGAC_v2_gene23141, Tp57577_TGAC_v2_gene23142, Tp57577_TGAC_v2_gene23147, Tp57577_TGAC_v2_gene23148, Tp57577_TGAC_v2_gene2315, Tp57577_TGAC_v2_gene23156, Tp57577_TGAC_v2_gene23157, Tp57577_TGAC_v2_gene23178, Tp57577_TGAC_v2_gene23185, Tp57577_TGAC_v2_gene23192, Tp57577_TGAC_v2_gene23198, Tp57577_TGAC_v2_gene2320, Tp57577_TGAC_v2_gene23202, Tp57577_TGAC_v2_gene2321, Tp57577_TGAC_v2_gene23224, Tp57577_TGAC_v2_gene23226, Tp57577_TGAC_v2_gene23228, Tp57577_TGAC_v2_gene2323, Tp57577_TGAC_v2_gene23239, Tp57577_TGAC_v2_gene23245, Tp57577_TGAC_v2_gene23256, Tp57577_TGAC_v2_gene23260, Tp57577_TGAC_v2_gene23262, Tp57577_TGAC_v2_gene23263, Tp57577_TGAC_v2_gene23264,
Tp57577_TGAC_v2_gene23269, Tp57577_TGAC_v2_gene23271, Tp57577_TGAC_v2_gene23272, Tp57577_TGAC_v2_gene23275, Tp57577_TGAC_v2_gene23278, Tp57577_TGAC_v2_gene23279, Tp57577_TGAC_v2_gene23292, Tp57577_TGAC_v2_gene23295, Tp57577_TGAC_v2_gene23298, Tp57577_TGAC_v2_gene23307, Tp57577_TGAC_v2_gene23309, Tp57577_TGAC_v2_gene2331, Tp57577_TGAC_v2_gene23314, Tp57577_TGAC_v2_gene2332, Tp57577_TGAC_v2_gene23320, Tp57577_TGAC_v2_gene23327, Tp57577_TGAC_v2_gene2333, Tp57577_TGAC_v2_gene23332, Tp57577_TGAC_v2_gene23337, Tp57577_TGAC_v2_gene2335, Tp57577_TGAC_v2_gene23354, Tp57577_TGAC_v2_gene23357, Tp57577_TGAC_v2_gene23358, Tp57577_TGAC_v2_gene23365, Tp57577_TGAC_v2_gene23371,
Tp57577_TGAC_v2_gene2338, Tp57577_TGAC_v2_gene23380, Tp57577_TGAC_v2_gene23382, Tp57577_TGAC_v2_gene23386, Tp57577_TGAC_v2_gene23388, Tp57577_TGAC_v2_gene2339, Tp57577_TGAC_v2_gene23392, Tp57577_TGAC_v2_gene23393, Tp57577_TGAC_v2_gene23394, Tp57577_TGAC_v2_gene23396, Tp57577_TGAC_v2_gene23398, Tp57577_TGAC_v2_gene23408, Tp57577_TGAC_v2_gene2342, Tp57577_TGAC_v2_gene2343, Tp57577_TGAC_v2_gene23435, Tp57577_TGAC_v2_gene23446, Tp57577_TGAC_v2_gene23447, Tp57577_TGAC_v2_gene2345, Tp57577_TGAC_v2_gene23451, Tp57577_TGAC_v2_gene23452, Tp57577_TGAC_v2_gene23453, Tp57577_TGAC_v2_gene23456, Tp57577_TGAC_v2_gene23460, Tp57577_TGAC_v2_gene23463, Tp57577_TGAC_v2_gene23478,
Tp57577_TGAC_v2_gene2348, Tp57577_TGAC_v2_gene23489, Tp57577_TGAC_v2_gene23498, Tp57577_TGAC_v2_gene23500, Tp57577_TGAC_v2_gene23506, Tp57577_TGAC_v2_gene23513, Tp57577_TGAC_v2_gene23516, Tp57577_TGAC_v2_gene23517, Tp57577_TGAC_v2_gene23529, Tp57577_TGAC_v2_gene23536, Tp57577_TGAC_v2_gene23537, Tp57577_TGAC_v2_gene23539, Tp57577_TGAC_v2_gene23542, Tp57577_TGAC_v2_gene23549, Tp57577_TGAC_v2_gene2355, Tp57577_TGAC_v2_gene23550, Tp57577_TGAC_v2_gene23551, Tp57577_TGAC_v2_gene23552, Tp57577_TGAC_v2_gene23561, Tp57577_TGAC_v2_gene23576, Tp57577_TGAC_v2_gene2358, Tp57577_TGAC_v2_gene23581, Tp57577_TGAC_v2_gene23588, Tp57577_TGAC_v2_gene23595, Tp57577_TGAC_v2_gene236,
Tp57577_TGAC_v2_gene2360, Tp57577_TGAC_v2_gene23606, Tp57577_TGAC_v2_gene23610, Tp57577_TGAC_v2_gene23614, Tp57577_TGAC_v2_gene23615, Tp57577_TGAC_v2_gene23620, Tp57577_TGAC_v2_gene23621, Tp57577_TGAC_v2_gene23624, Tp57577_TGAC_v2_gene23630, Tp57577_TGAC_v2_gene23636, Tp57577_TGAC_v2_gene23639, Tp57577_TGAC_v2_gene23649, Tp57577_TGAC_v2_gene23650, Tp57577_TGAC_v2_gene23653, Tp57577_TGAC_v2_gene23655, Tp57577_TGAC_v2_gene23656, Tp57577_TGAC_v2_gene23660, Tp57577_TGAC_v2_gene23668, Tp57577_TGAC_v2_gene23673, Tp57577_TGAC_v2_gene23675, Tp57577_TGAC_v2_gene23677, Tp57577_TGAC_v2_gene23684, Tp57577_TGAC_v2_gene23685, Tp57577_TGAC_v2_gene23696, Tp57577_TGAC_v2_gene237,
Tp57577_TGAC_v2_gene23700, Tp57577_TGAC_v2_gene23704, Tp57577_TGAC_v2_gene2371, Tp57577_TGAC_v2_gene23711, Tp57577_TGAC_v2_gene23717, Tp57577_TGAC_v2_gene23726, Tp57577_TGAC_v2_gene23730, Tp57577_TGAC_v2_gene23742, Tp57577_TGAC_v2_gene23747, Tp57577_TGAC_v2_gene23748, Tp57577_TGAC_v2_gene23759, Tp57577_TGAC_v2_gene2376, Tp57577_TGAC_v2_gene23766, Tp57577_TGAC_v2_gene23769, Tp57577_TGAC_v2_gene23796, Tp57577_TGAC_v2_gene2380, Tp57577_TGAC_v2_gene23805, Tp57577_TGAC_v2_gene23812, Tp57577_TGAC_v2_gene23815, Tp57577_TGAC_v2_gene23817, Tp57577_TGAC_v2_gene23821, Tp57577_TGAC_v2_gene23838, Tp57577_TGAC_v2_gene23844, Tp57577_TGAC_v2_gene23850, Tp57577_TGAC_v2_gene23857,
Tp57577_TGAC_v2_gene23863, Tp57577_TGAC_v2_gene23871, Tp57577_TGAC_v2_gene23874, Tp57577_TGAC_v2_gene23896, Tp57577_TGAC_v2_gene23900, Tp57577_TGAC_v2_gene23915, Tp57577_TGAC_v2_gene23919, Tp57577_TGAC_v2_gene2392, Tp57577_TGAC_v2_gene23926, Tp57577_TGAC_v2_gene23939, Tp57577_TGAC_v2_gene23946, Tp57577_TGAC_v2_gene23952, Tp57577_TGAC_v2_gene23958, Tp57577_TGAC_v2_gene2396, Tp57577_TGAC_v2_gene23962, Tp57577_TGAC_v2_gene23983, Tp57577_TGAC_v2_gene24009, Tp57577_TGAC_v2_gene24018, Tp57577_TGAC_v2_gene24020, Tp57577_TGAC_v2_gene24022, Tp57577_TGAC_v2_gene24032, Tp57577_TGAC_v2_gene24035, Tp57577_TGAC_v2_gene2404, Tp57577_TGAC_v2_gene24044, Tp57577_TGAC_v2_gene24045,
Tp57577_TGAC_v2_gene24052, Tp57577_TGAC_v2_gene24054, Tp57577_TGAC_v2_gene24067, Tp57577_TGAC_v2_gene24074, Tp57577_TGAC_v2_gene24075, Tp57577_TGAC_v2_gene24077, Tp57577_TGAC_v2_gene24080, Tp57577_TGAC_v2_gene24095, Tp57577_TGAC_v2_gene24104, Tp57577_TGAC_v2_gene24105, Tp57577_TGAC_v2_gene24113, Tp57577_TGAC_v2_gene24116, Tp57577_TGAC_v2_gene24125, Tp57577_TGAC_v2_gene2413, Tp57577_TGAC_v2_gene24144, Tp57577_TGAC_v2_gene24149, Tp57577_TGAC_v2_gene24150, Tp57577_TGAC_v2_gene24151, Tp57577_TGAC_v2_gene24155, Tp57577_TGAC_v2_gene24165, Tp57577_TGAC_v2_gene2417, Tp57577_TGAC_v2_gene24177, Tp57577_TGAC_v2_gene24179, Tp57577_TGAC_v2_gene24189, Tp57577_TGAC_v2_gene24191,
Tp57577_TGAC_v2_gene242, Tp57577_TGAC_v2_gene24201, Tp57577_TGAC_v2_gene24206, Tp57577_TGAC_v2_gene24220, Tp57577_TGAC_v2_gene24228, Tp57577_TGAC_v2_gene24230, Tp57577_TGAC_v2_gene24241, Tp57577_TGAC_v2_gene24243, Tp57577_TGAC_v2_gene24247, Tp57577_TGAC_v2_gene24255, Tp57577_TGAC_v2_gene24256, Tp57577_TGAC_v2_gene24272, Tp57577_TGAC_v2_gene2428, Tp57577_TGAC_v2_gene24287, Tp57577_TGAC_v2_gene24296, Tp57577_TGAC_v2_gene24298, Tp57577_TGAC_v2_gene243, Tp57577_TGAC_v2_gene2430, Tp57577_TGAC_v2_gene24300, Tp57577_TGAC_v2_gene24303, Tp57577_TGAC_v2_gene24308, Tp57577_TGAC_v2_gene24316, Tp57577_TGAC_v2_gene24318, Tp57577_TGAC_v2_gene24319, Tp57577_TGAC_v2_gene2432,
Tp57577_TGAC_v2_gene24320, Tp57577_TGAC_v2_gene24322, Tp57577_TGAC_v2_gene24323, Tp57577_TGAC_v2_gene24326, Tp57577_TGAC_v2_gene24328, Tp57577_TGAC_v2_gene24333, Tp57577_TGAC_v2_gene24335, Tp57577_TGAC_v2_gene2434, Tp57577_TGAC_v2_gene24342, Tp57577_TGAC_v2_gene24353, Tp57577_TGAC_v2_gene24357, Tp57577_TGAC_v2_gene24369, Tp57577_TGAC_v2_gene24378, Tp57577_TGAC_v2_gene24383, Tp57577_TGAC_v2_gene24391, Tp57577_TGAC_v2_gene2440, Tp57577_TGAC_v2_gene24417, Tp57577_TGAC_v2_gene24421, Tp57577_TGAC_v2_gene24422, Tp57577_TGAC_v2_gene24426, Tp57577_TGAC_v2_gene24433, Tp57577_TGAC_v2_gene24440, Tp57577_TGAC_v2_gene24443, Tp57577_TGAC_v2_gene24448, Tp57577_TGAC_v2_gene24449,
Tp57577_TGAC_v2_gene24458, Tp57577_TGAC_v2_gene2446, Tp57577_TGAC_v2_gene24460, Tp57577_TGAC_v2_gene24462, Tp57577_TGAC_v2_gene24464, Tp57577_TGAC_v2_gene24467, Tp57577_TGAC_v2_gene24469, Tp57577_TGAC_v2_gene24482, Tp57577_TGAC_v2_gene24484, Tp57577_TGAC_v2_gene24486, Tp57577_TGAC_v2_gene24487, Tp57577_TGAC_v2_gene24489, Tp57577_TGAC_v2_gene2449, Tp57577_TGAC_v2_gene24500, Tp57577_TGAC_v2_gene24503, Tp57577_TGAC_v2_gene24507, Tp57577_TGAC_v2_gene2451, Tp57577_TGAC_v2_gene24511, Tp57577_TGAC_v2_gene24515, Tp57577_TGAC_v2_gene24523, Tp57577_TGAC_v2_gene24532, Tp57577_TGAC_v2_gene24536, Tp57577_TGAC_v2_gene24538, Tp57577_TGAC_v2_gene24545, Tp57577_TGAC_v2_gene24553,
Tp57577_TGAC_v2_gene24558, Tp57577_TGAC_v2_gene24564, Tp57577_TGAC_v2_gene24585, Tp57577_TGAC_v2_gene24590, Tp57577_TGAC_v2_gene24592, Tp57577_TGAC_v2_gene24597, Tp57577_TGAC_v2_gene24601, Tp57577_TGAC_v2_gene24603, Tp57577_TGAC_v2_gene24605, Tp57577_TGAC_v2_gene24611, Tp57577_TGAC_v2_gene24613, Tp57577_TGAC_v2_gene24614, Tp57577_TGAC_v2_gene24639, Tp57577_TGAC_v2_gene24640, Tp57577_TGAC_v2_gene24648, Tp57577_TGAC_v2_gene24651, Tp57577_TGAC_v2_gene24660, Tp57577_TGAC_v2_gene24661, Tp57577_TGAC_v2_gene24670, Tp57577_TGAC_v2_gene24671, Tp57577_TGAC_v2_gene2468, Tp57577_TGAC_v2_gene24682, Tp57577_TGAC_v2_gene24686, Tp57577_TGAC_v2_gene2469, Tp57577_TGAC_v2_gene24698,
Tp57577_TGAC_v2_gene24705, Tp57577_TGAC_v2_gene24709, Tp57577_TGAC_v2_gene24718, Tp57577_TGAC_v2_gene24722, Tp57577_TGAC_v2_gene24734, Tp57577_TGAC_v2_gene2474, Tp57577_TGAC_v2_gene24741, Tp57577_TGAC_v2_gene24757, Tp57577_TGAC_v2_gene2476, Tp57577_TGAC_v2_gene24762, Tp57577_TGAC_v2_gene24763, Tp57577_TGAC_v2_gene24770, Tp57577_TGAC_v2_gene24771, Tp57577_TGAC_v2_gene24772, Tp57577_TGAC_v2_gene24788, Tp57577_TGAC_v2_gene2479, Tp57577_TGAC_v2_gene24790, Tp57577_TGAC_v2_gene24792, Tp57577_TGAC_v2_gene24793, Tp57577_TGAC_v2_gene24804, Tp57577_TGAC_v2_gene24810, Tp57577_TGAC_v2_gene24819, Tp57577_TGAC_v2_gene24824, Tp57577_TGAC_v2_gene24825, Tp57577_TGAC_v2_gene24837,
Tp57577_TGAC_v2_gene24844, Tp57577_TGAC_v2_gene24846, Tp57577_TGAC_v2_gene2485, Tp57577_TGAC_v2_gene24858, Tp57577_TGAC_v2_gene2486, Tp57577_TGAC_v2_gene24863, Tp57577_TGAC_v2_gene24866, Tp57577_TGAC_v2_gene2487, Tp57577_TGAC_v2_gene24870, Tp57577_TGAC_v2_gene24876, Tp57577_TGAC_v2_gene24877, Tp57577_TGAC_v2_gene2488, Tp57577_TGAC_v2_gene24886, Tp57577_TGAC_v2_gene24887, Tp57577_TGAC_v2_gene24888, Tp57577_TGAC_v2_gene24898, Tp57577_TGAC_v2_gene24899, Tp57577_TGAC_v2_gene24901, Tp57577_TGAC_v2_gene24903, Tp57577_TGAC_v2_gene24913, Tp57577_TGAC_v2_gene24921, Tp57577_TGAC_v2_gene24922, Tp57577_TGAC_v2_gene24924, Tp57577_TGAC_v2_gene24925, Tp57577_TGAC_v2_gene24926,
Tp57577_TGAC_v2_gene24936, Tp57577_TGAC_v2_gene24938, Tp57577_TGAC_v2_gene24945, Tp57577_TGAC_v2_gene24948, Tp57577_TGAC_v2_gene24961, Tp57577_TGAC_v2_gene24969, Tp57577_TGAC_v2_gene24975, Tp57577_TGAC_v2_gene24979, Tp57577_TGAC_v2_gene24987, Tp57577_TGAC_v2_gene2499, Tp57577_TGAC_v2_gene24993, Tp57577_TGAC_v2_gene24997, Tp57577_TGAC_v2_gene250, Tp57577_TGAC_v2_gene25019, Tp57577_TGAC_v2_gene25021, Tp57577_TGAC_v2_gene25023, Tp57577_TGAC_v2_gene25024, Tp57577_TGAC_v2_gene25030, Tp57577_TGAC_v2_gene25037, Tp57577_TGAC_v2_gene25045, Tp57577_TGAC_v2_gene25051, Tp57577_TGAC_v2_gene25053, Tp57577_TGAC_v2_gene25057, Tp57577_TGAC_v2_gene25058, Tp57577_TGAC_v2_gene25059,
Tp57577_TGAC_v2_gene25063, Tp57577_TGAC_v2_gene25067, Tp57577_TGAC_v2_gene2507, Tp57577_TGAC_v2_gene25073, Tp57577_TGAC_v2_gene25084, Tp57577_TGAC_v2_gene25089, Tp57577_TGAC_v2_gene2509, Tp57577_TGAC_v2_gene25092, Tp57577_TGAC_v2_gene25095, Tp57577_TGAC_v2_gene25098, Tp57577_TGAC_v2_gene25109, Tp57577_TGAC_v2_gene2511, Tp57577_TGAC_v2_gene25116, Tp57577_TGAC_v2_gene25118, Tp57577_TGAC_v2_gene2512, Tp57577_TGAC_v2_gene25122, Tp57577_TGAC_v2_gene2513, Tp57577_TGAC_v2_gene25132, Tp57577_TGAC_v2_gene25137, Tp57577_TGAC_v2_gene25144, Tp57577_TGAC_v2_gene25145, Tp57577_TGAC_v2_gene25148, Tp57577_TGAC_v2_gene2515, Tp57577_TGAC_v2_gene25151, Tp57577_TGAC_v2_gene25156,
Tp57577_TGAC_v2_gene25157, Tp57577_TGAC_v2_gene25163, Tp57577_TGAC_v2_gene25165, Tp57577_TGAC_v2_gene25166, Tp57577_TGAC_v2_gene25168, Tp57577_TGAC_v2_gene25178, Tp57577_TGAC_v2_gene25179, Tp57577_TGAC_v2_gene25185, Tp57577_TGAC_v2_gene25189, Tp57577_TGAC_v2_gene25194, Tp57577_TGAC_v2_gene25207, Tp57577_TGAC_v2_gene25208, Tp57577_TGAC_v2_gene25218, Tp57577_TGAC_v2_gene25219, Tp57577_TGAC_v2_gene25220, Tp57577_TGAC_v2_gene25229, Tp57577_TGAC_v2_gene25231, Tp57577_TGAC_v2_gene25233, Tp57577_TGAC_v2_gene25235, Tp57577_TGAC_v2_gene25246, Tp57577_TGAC_v2_gene25254, Tp57577_TGAC_v2_gene25257, Tp57577_TGAC_v2_gene25262, Tp57577_TGAC_v2_gene25264, Tp57577_TGAC_v2_gene25267,
Tp57577_TGAC_v2_gene25271, Tp57577_TGAC_v2_gene25276, Tp57577_TGAC_v2_gene25279, Tp57577_TGAC_v2_gene25281, Tp57577_TGAC_v2_gene25283, Tp57577_TGAC_v2_gene25285, Tp57577_TGAC_v2_gene25286, Tp57577_TGAC_v2_gene2529, Tp57577_TGAC_v2_gene25292, Tp57577_TGAC_v2_gene25307, Tp57577_TGAC_v2_gene25308, Tp57577_TGAC_v2_gene25311, Tp57577_TGAC_v2_gene25312, Tp57577_TGAC_v2_gene25313, Tp57577_TGAC_v2_gene25318, Tp57577_TGAC_v2_gene25320, Tp57577_TGAC_v2_gene25325, Tp57577_TGAC_v2_gene25327, Tp57577_TGAC_v2_gene25330, Tp57577_TGAC_v2_gene25332, Tp57577_TGAC_v2_gene25333, Tp57577_TGAC_v2_gene25335, Tp57577_TGAC_v2_gene25339, Tp57577_TGAC_v2_gene25342, Tp57577_TGAC_v2_gene25343,
Tp57577_TGAC_v2_gene25344, Tp57577_TGAC_v2_gene25346, Tp57577_TGAC_v2_gene25350, Tp57577_TGAC_v2_gene25352, Tp57577_TGAC_v2_gene25357, Tp57577_TGAC_v2_gene25358, Tp57577_TGAC_v2_gene2536, Tp57577_TGAC_v2_gene25378, Tp57577_TGAC_v2_gene25387, Tp57577_TGAC_v2_gene25393, Tp57577_TGAC_v2_gene25400, Tp57577_TGAC_v2_gene25402, Tp57577_TGAC_v2_gene25404, Tp57577_TGAC_v2_gene25405, Tp57577_TGAC_v2_gene25409, Tp57577_TGAC_v2_gene25419, Tp57577_TGAC_v2_gene2542, Tp57577_TGAC_v2_gene25423, Tp57577_TGAC_v2_gene25431, Tp57577_TGAC_v2_gene25432, Tp57577_TGAC_v2_gene25440, Tp57577_TGAC_v2_gene25443, Tp57577_TGAC_v2_gene25446, Tp57577_TGAC_v2_gene25448, Tp57577_TGAC_v2_gene25453

Regulon: Tp57577_TGAC_v2_gene37734 targets
